AGORA2 Gemmiger formicilis ERR1204047: Pyrimidine synthesis
Organism: Gemmiger formicilis ERR1204047
23 reactions and 20 genes.
Reactions are grouped by the subsystem they have in other AGORA2 strains.

- 2 ATP + L-glutamine + H2O + Bicarbonate => 2 ADP + Carbamoyl phosphate + L-glutamate + 2 H+ + phosphate in the cytoplasm. Carbamoyl-Phosphate Synthase (Glutamine-Hydrolysing) (EC 6.3.5.5), encoded by ERR1204047.contigs.RAST.CDS.2427 and ERR1204047.contigs.RAST.CDS.2428.
- L-aspartate + Carbamoyl phosphate => N-Carbamoyl-L-aspartate + H+ + phosphate in the cytoplasm. aspartate carbamoyltransferase (EC 2.1.3.2), encoded by ERR1204047.contigs.RAST.CDS.2764 or ERR1204047.contigs.RAST.CDS.2763.
- (S)-dihydroorotate + H2O <=> N-Carbamoyl-L-aspartate + H+ in the cytoplasm. Dihydroorotase (EC 3.5.2.3), encoded by ERR1204047.contigs.RAST.CDS.2422.
- ATP + L-glutamine + H2O + UTP => ADP + CTP + L-glutamate + 2 H+ + phosphate in the cytoplasm. CTP Synthase (Glutamine) (EC 6.3.4.2), encoded by ERR1204047.contigs.RAST.CDS.2031.
- (S)-dihydroorotate + Ubiquinone-8 => Orotate + Ubiquinol-8 in the cytoplasm. dihydoorotic acid dehydrogenase (quinone8) (EC 1.3.5.2), encoded by ERR1204047.contigs.RAST.CDS.2424 and ERR1204047.contigs.RAST.CDS.2425.
- Orotate + 5-Phospho-alpha-D-ribose 1-diphosphate => Orotidine 5-phosphate + Diphosphate in the cytoplasm. Orotidine-5-phosphate pyrophosphate phosphoribosyltransferase (EC 2.4.2.10), encoded by ERR1204047.contigs.RAST.CDS.2426.
- H+ + Orotidine 5-phosphate => CO2 + UMP in the cytoplasm. Orotidine-5-Phosphate Decarboxylase (EC 4.1.1.23), encoded by ERR1204047.contigs.RAST.CDS.2423.
- (S)-dihydroorotate + Menaquinone 8 => Menaquinol 8 + Orotate in the cytoplasm. dihydroorotic acid (menaquinone-8) (EC 1.3.5.2), encoded by ERR1204047.contigs.RAST.CDS.2425 and ERR1204047.contigs.RAST.CDS.2424.
- ATP + Uridine => ADP + H+ + UMP in the cytoplasm. Uridine Kinase (ATP:Uridine) (EC 2.7.1.213, 2.7.1.48), encoded by ERR1204047.contigs.RAST.CDS.801 or ERR1204047.contigs.RAST.CDS.1155.
- Cytidine + dCTP => CMP + dCDP + H+ in the cytoplasm. cytidine kinase (dCTP:Cytidine) (EC 2.7.1.48), encoded by ERR1204047.contigs.RAST.CDS.801.
- Cytidine + dUTP => CMP + dUDP + H+ in the cytoplasm. cytidine kinase (dUTP:Cytidine) (EC 2.7.1.48), encoded by ERR1204047.contigs.RAST.CDS.801.
- Cytidine + dATP => CMP + dADP + H+ in the cytoplasm. cytidine kinase (dATP:Cytidine) (EC 2.7.1.48), encoded by ERR1204047.contigs.RAST.CDS.801.
- Cytidine + dGTP => CMP + dGDP + H+ in the cytoplasm. cytidine kinase (dGTP:Cytidine) (EC 2.7.1.48), encoded by ERR1204047.contigs.RAST.CDS.801.
- Cytidine + dTTP => CMP + dTDP + H+ in the cytoplasm. cytidine kinase (dTTP:Cytidine) (EC 2.7.1.48), encoded by ERR1204047.contigs.RAST.CDS.801.
- GTP + Uridine => GDP + H+ + UMP in the cytoplasm. uridine kinase (GTP:Uridine) (EC 2.7.1.48), encoded by ERR1204047.contigs.RAST.CDS.801 or ERR1204047.contigs.RAST.CDS.1155.
- ITP(3-) + Uridine => H+ + IDP(3-) + UMP in the cytoplasm. uridine kinase (ITP:Uridine) (EC 2.7.1.48), encoded by ERR1204047.contigs.RAST.CDS.801 or ERR1204047.contigs.RAST.CDS.1155.
- Uridine + UTP => H+ + UDP + UMP in the cytoplasm. uridine kinase (UTP:Uridine) (EC 2.7.1.48), encoded by ERR1204047.contigs.RAST.CDS.801.
- dCTP + Uridine => dCDP + H+ + UMP in the cytoplasm. uridine kinase (dCTP:Uridine) (EC 2.7.1.48), encoded by ERR1204047.contigs.RAST.CDS.801.
- dUTP + Uridine => dUDP + H+ + UMP in the cytoplasm. uridine kinase (dUTP:Uridine) (EC 2.7.1.48), encoded by ERR1204047.contigs.RAST.CDS.801.
- dATP + Uridine => dADP + H+ + UMP in the cytoplasm. uridine kinase (dATP:Uridine) (EC 2.7.1.48), encoded by ERR1204047.contigs.RAST.CDS.801.
- dGTP + Uridine => dGDP + H+ + UMP in the cytoplasm. uridine kinase (dGTP:Uridine) (EC 2.7.1.48), encoded by ERR1204047.contigs.RAST.CDS.801.
- dTTP + Uridine => dTDP + H+ + UMP in the cytoplasm. uridine kinase (dTTP:Uridine) (EC 2.7.1.48), encoded by ERR1204047.contigs.RAST.CDS.801.
- alpha-D-Ribose 5-phosphate + uracil <=> H2O + Pseudouridine 5-phosphate in the cytoplasm. yUMP synthetase (EC 4.2.1.70), encoded by (ERR1204047.contigs.RAST.CDS.2377 and ERR1204047.contigs.RAST.CDS.1261) or (ERR1204047.contigs.RAST.CDS.2807 and (ERR1204047.contigs.RAST.CDS.1795 or ERR1204047.contigs.RAST.CDS.1399) and (ERR1204047.contigs.RAST.CDS.1403 or ERR1204047.contigs.RAST.CDS.1781) and ERR1204047.contigs.RAST.CDS.2458 and unknown genes.